Reactions with no subsystem in Arsenicicoccus sp. oral taxon 190 (part 2 of 2)
Subsystem of KBase model GCF_001189535.1, a genome-scale metabolic model of Arsenicicoccus sp. oral taxon 190. It holds 198 reactions and 199 genes.

reaction | equation | compartment | EC | gene rule | PMID
rxn05379_c0: 12-methyl-tetra-decanoyl-ACP:malonyl-[acyl-carrier-protein] C-acyltransferase (decarboxylating) | Malonyl-acyl-carrierprotein- + 12-methyl-tetra-decanoyl-ACP => CO2 + ACP + 14-methyl-3-oxo-hexa-decanoyl-ACP | cytosol | 2.3.1.0 | ADJ73_RS14070 and ADJ73_RS14080 and ADJ73_RS02275 | -
rxn05380_c0: 14-methyl-3-oxo-hexa-decanoyl-ACP:NADP+ oxidoreductase | NADPH + H+ + 14-methyl-3-oxo-hexa-decanoyl-ACP <=> NADP + 14-methyl-3-hydroxy-hexa-decanoyl-ACP | cytosol | 1.1.1.0 | ADJ73_RS02155 and ADJ73_RS06415 and ADJ73_RS12905 and ADJ73_RS06075 and ADJ73_RS10855 and ADJ73_RS06430 and ADJ73_RS01460 | -
rxn05381_c0: 14-methyl-3-hydroxy-hexa-decanoyl-ACP hydro-lyase | 14-methyl-3-hydroxy-hexa-decanoyl-ACP => H2O + 14-methyl-trans-hexa-dec-2-enoyl-ACP | cytosol | 4.2.1.0 | - | -
rxn05438_c0: 14-methyl-trans-hexa-dec-2-enoyl-ACP:NAD+ oxidoreductase (A-specific) | NADH + H+ + 14-methyl-trans-hexa-dec-2-enoyl-ACP => NAD + 14-methyl-hexa-decanoyl-ACP | cytosol | 1.3.1.0 | ADJ73_RS12900 | -
rxn10311_c0: anteisoheptadecanoyl-lipoteichoic acid synthesis (n=24), linked, N-acetylglucosamine substituted | 24 UDP-N-acetylglucosamine + Anteisoheptadecanoyllipoteichoic acid (n=24), linked, unsubstituted <=> 24 UDP + Anteisoheptadecanoyllipoteichoic acid (n=24), linked, N-acetyl-D-glucosamine | cytosol | 2.7.8.- | ADJ73_RS15725 | -
rxn00973_c0: citrate hydroxymutase | Citrate <=> Isocitrate | cytosol | 4.2.1.3 | ADJ73_RS13195 | -
rxn13783_c0: DNA replication | => DNA replication | cytosol | - | ADJ73_RS13355 and ADJ73_RS05145 and ADJ73_RS09575 and ADJ73_RS05375 and ADJ73_RS05200 and ADJ73_RS00015 and ADJ73_RS11965 and ADJ73_RS14125 and ADJ73_RS06145 and ADJ73_RS11235 and ADJ73_RS15405 and ADJ73_RS11630 and ADJ73_RS05150 and ADJ73_RS05195 and ADJ73_RS11030 and ADJ73_RS01465 and ADJ73_RS07155 and ADJ73_RS14955 and ADJ73_RS10680 and ADJ73_RS13370 and ADJ73_RS14380 and ADJ73_RS02685 and ADJ73_RS07210 | -
rxn12008_c0: rxn12008 | Isopentenyldiphosphate + all-trans-Heptaprenyl diphosphate => PPi + H+ + Farnesylfarnesylgeraniol | cytosol | 2.5.1.- | ADJ73_RS07735 | -
rxn05028_c0: (E)-octaprenyl-diphosphate:isopentenyl-diphosphate octaprenyltranstransferase | Isopentenyldiphosphate + Farnesylfarnesylgeraniol => PPi + H+ + Solanesyl diphosphate | cytosol | 2.5.1.-, 2.5.1.84, 2.5.1.85 | ADJ73_RS07735 | -
rxn12637_c0: aminopeptidase | H2O + gly-asp-L <=> Glycine + L-Aspartate | cytosol | 3.4.13.18 | (ADJ73_RS13950 and ADJ73_RS14205 and ADJ73_RS08130) or ADJ73_RS13825 or (ADJ73_RS02290 and ADJ73_RS07765 and ADJ73_RS09655) or ADJ73_RS09270 or ADJ73_RS09270 | -
rxn12846_c0: Gly-Phe aminopeptidase | H2O + Gly-Phe <=> Glycine + L-Phenylalanine | cytosol | 3.4.11.2 | (ADJ73_RS13950 and ADJ73_RS14205 and ADJ73_RS08130) or ADJ73_RS13825 or (ADJ73_RS02290 and ADJ73_RS07765 and ADJ73_RS09655) or ADJ73_RS09270 or ADJ73_RS09270 | -
rxn12641_c0: aminopeptidase | H2O + L-alanylglycine <=> Glycine + L-Alanine | cytosol | 3.4.13.18 | (ADJ73_RS13950 and ADJ73_RS14205 and ADJ73_RS08130) or ADJ73_RS13825 or (ADJ73_RS02290 and ADJ73_RS07765 and ADJ73_RS09655) or ADJ73_RS09270 or ADJ73_RS09270 | -
rxn12847_c0: Gly-Try aminopeptidase | H2O + Gly-Tyr <=> Glycine + L-Tyrosine | cytosol | 3.4.11.2 | (ADJ73_RS13950 and ADJ73_RS14205 and ADJ73_RS08130) or ADJ73_RS13825 or (ADJ73_RS02290 and ADJ73_RS07765 and ADJ73_RS09655) or ADJ73_RS09270 or ADJ73_RS09270 | -
rxn12646_c0: aminopeptidase | H2O + Gly-Gln <=> Glycine + L-Glutamine | cytosol | 3.4.13.18 | (ADJ73_RS13950 and ADJ73_RS14205 and ADJ73_RS08130) or ADJ73_RS13825 or (ADJ73_RS02290 and ADJ73_RS07765 and ADJ73_RS09655) or ADJ73_RS09270 or ADJ73_RS09270 | -
rxn12844_c0: Gly-Cys aminopeptidase | H2O + Gly-Cys <=> Glycine + L-Cysteine | cytosol | 3.4.11.2 | (ADJ73_RS13950 and ADJ73_RS14205 and ADJ73_RS08130) or ADJ73_RS13825 or (ADJ73_RS02290 and ADJ73_RS07765 and ADJ73_RS09655) or ADJ73_RS09270 or ADJ73_RS09270 | -
rxn12634_c0: methionyl aminopeptidase | H2O + gly-glu-L <=> L-Glutamate + Glycine | cytosol | - | (ADJ73_RS13950 and ADJ73_RS14205 and ADJ73_RS08130) or ADJ73_RS13825 or (ADJ73_RS02290 and ADJ73_RS07765 and ADJ73_RS09655) or ADJ73_RS09270 or ADJ73_RS09270 | -
rxn01210_c0: 10-Formyltetrahydrofolate:L-glutamate ligase (ADP-forming) | ATP + L-Glutamate + 10-Formyltetrahydrofolate => ADP + Phosphate + H+ + 10-Formyl-THF-L-glutamate | cytosol | 6.3.2.12, 6.3.2.17 | ADJ73_RS09815 | -
rxn12640_c0: methionyl aminopeptidase | H2O + ala-L-glu-L <=> L-Glutamate + L-Alanine | cytosol | - | (ADJ73_RS13950 and ADJ73_RS14205 and ADJ73_RS08130) or ADJ73_RS13825 or (ADJ73_RS02290 and ADJ73_RS07765 and ADJ73_RS09655) or ADJ73_RS09270 or ADJ73_RS09270 | -
rxn02339_c0: 4-Hydroxy-L-glutamate:2-oxoglutarate aminotransferase | 2-Oxoglutarate + 4-Hydroxy-L-glutamate <=> L-Glutamate + 4-Hydroxy-2-oxoglutarate | cytosol | 2.6.1.23 | ADJ73_RS02305 and ADJ73_RS06570 | -
rxn02792_c0: gamma-glutamyltranspeptidase family protein | L-Glutamate + H+ + L-3-Cyanoalanine => H2O + CO2 + gamma-Glutamyl-3-aminopropiononitrile | cytosol | 2.3.2.2 | ADJ73_RS14475 | -
rxn12644_c0: methionyl aminopeptidase | H2O + ala-L-Thr-L <=> L-Alanine + L-Threonine | cytosol | - | (ADJ73_RS13950 and ADJ73_RS14205 and ADJ73_RS08130) or ADJ73_RS13825 or (ADJ73_RS02290 and ADJ73_RS07765 and ADJ73_RS09655) or ADJ73_RS09270 or ADJ73_RS09270 | -
rxn12639_c0: aminopeptidase | H2O + Ala-Gln <=> L-Alanine + L-Glutamine | cytosol | 3.4.13.18 | (ADJ73_RS13950 and ADJ73_RS14205 and ADJ73_RS08130) or ADJ73_RS13825 or (ADJ73_RS02290 and ADJ73_RS07765 and ADJ73_RS09655) or ADJ73_RS09270 or ADJ73_RS09270 | -
rxn12633_c0: aminopeptidase | H2O + ala-L-asp-L <=> L-Alanine + L-Aspartate | cytosol | 3.4.13.18 | (ADJ73_RS13950 and ADJ73_RS14205 and ADJ73_RS08130) or ADJ73_RS13825 or (ADJ73_RS02290 and ADJ73_RS07765 and ADJ73_RS09655) or ADJ73_RS09270 or ADJ73_RS09270 | -
rxn12642_c0: aminopeptidase | H2O + Ala-His <=> L-Alanine + L-Histidine | cytosol | 3.4.13.18 | (ADJ73_RS13950 and ADJ73_RS14205 and ADJ73_RS08130) or ADJ73_RS13825 or (ADJ73_RS02290 and ADJ73_RS07765 and ADJ73_RS09655) or ADJ73_RS09270 or ADJ73_RS09270 | -
rxn12636_c0: methionyl aminopeptidase | H2O + H+ + met-L-ala-L <=> L-Alanine + L-Methionine | cytosol | - | (ADJ73_RS13950 and ADJ73_RS14205 and ADJ73_RS08130) or ADJ73_RS13825 or (ADJ73_RS02290 and ADJ73_RS07765 and ADJ73_RS09655) or ADJ73_RS09270 or ADJ73_RS09270 | -
rxn12635_c0: aminopeptidase | H2O + Gly-Met <=> Glycine + L-Methionine | cytosol | 3.4.13.18 | (ADJ73_RS13950 and ADJ73_RS14205 and ADJ73_RS08130) or ADJ73_RS13825 or (ADJ73_RS02290 and ADJ73_RS07765 and ADJ73_RS09655) or ADJ73_RS09270 or ADJ73_RS09270 | -
rxn12845_c0: Gly-Leu aminopeptidase | H2O + Gly-Leu <=> Glycine + L-Leucine | cytosol | 3.4.11.2 | (ADJ73_RS13950 and ADJ73_RS14205 and ADJ73_RS08130) or ADJ73_RS13825 or (ADJ73_RS02290 and ADJ73_RS07765 and ADJ73_RS09655) or ADJ73_RS09270 or ADJ73_RS09270 | -
rxn12645_c0: methionyl aminopeptidase | H2O + gly-asn-L <=> Glycine + L-Asparagine | cytosol | - | (ADJ73_RS13950 and ADJ73_RS14205 and ADJ73_RS08130) or ADJ73_RS13825 or (ADJ73_RS02290 and ADJ73_RS07765 and ADJ73_RS09655) or ADJ73_RS09270 or ADJ73_RS09270 | -
rxn10060_c0: NAD kinase (dTTP) | NAD + TTP <=> NADP + H+ + dTDP | cytosol | 2.7.1.23 | ADJ73_RS10945 | -
rxn10307_c0: palmitoyl-lipoteichoic acid synthesis (n=24), linked, N-acetylglucosamine substituted | 24 UDP-N-acetylglucosamine + Palmitoyllipoteichoic acid (n=24), linked, unsubstituted <=> 24 UDP + Palmitoyllipoteichoic acid (n=24), linked, N-acetyl-D-glucosamine | cytosol | 2.7.8.- | ADJ73_RS15725 | -
rxn12638_c0: methionyl aminopeptidase | H2O + gly-pro-L => Glycine + L-Proline | cytosol | - | (ADJ73_RS13950 and ADJ73_RS14205 and ADJ73_RS08130) or ADJ73_RS13825 or (ADJ73_RS02290 and ADJ73_RS07765 and ADJ73_RS09655) or ADJ73_RS09270 or ADJ73_RS09270 | -
rxn02268_c0: (S)-2-methylbutanoyl-CoA:oxygen 2,3-oxidoreductase | O2 + 2 2-Methylbutyryl-CoA => 2 H2O + 2 Tiglyl-CoA | cytosol | 1.3.99.2 | ADJ73_RS06445 and ADJ73_RS10020 and ADJ73_RS10345 and ADJ73_RS15895 and ADJ73_RS05925 and ADJ73_RS06410 and ADJ73_RS01050 | -
rxn05248_c0: FACOAL150(anteiso) | ATP + CoA + fa4 => PPi + AMP + fa4coa | cytosol | 6.2.1.3 | ADJ73_RS10055 and ADJ73_RS13515 and ADJ73_RS00895 and ADJ73_RS02190 and ADJ73_RS10470 and ADJ73_RS06495 and ADJ73_RS05935 | -
rxn10314_c0: anteisopentadecanoyl-lipoteichoic acid synthesis (n=24), linked, N-acetylglucosamine substituted | 24 UDP-N-acetylglucosamine + Anteisopentadecanoyllipoteichoic acid (n=24), linked, unsubstituted <=> 24 UDP + Anteisopentadecanoyllipoteichoic acid (n=24), linked, N-acetyl-D-glucosamine | cytosol | 2.7.8.- | ADJ73_RS15725 | -
rxn05229_c0: NCAIR synthetase and NCAIR mutase | ATP + H2CO3 + AIR => ADP + Phosphate + H+ + 5'-Phosphoribosyl-4-carboxy-5-aminoimidazole | cytosol | - | ADJ73_RS15930 and ADJ73_RS15925 | -
rxn05450_c0: 14-methyl-trans-pentadec-2-enoyl-ACP:NAD+ oxidoreductase (A-specific) | NADH + H+ + 14-methyl-trans-pentadec-2-enoyl-ACP => NAD + 14-methyl-pentadecanoyl-ACP | cytosol | 1.3.1.0 | ADJ73_RS12900 | -
rxn06673_c0: Acetyl-CoA:carbon-dioxide ligase (ADP-forming) | Acetyl-CoA + Carboxybiotin-carboxyl-carrier protein => Malonyl-CoA + Holo-[carboxylase] | cytosol | 6.4.1.2 | ADJ73_RS02355 and ADJ73_RS15960 | -
rxn05448_c0: 10-methyl-trans-undec-2-enoyl-ACP:NAD+ oxidoreductase (A-specific) | NADH + H+ + 10-methyl-trans-undec-2-enoyl-ACP => NAD + 10-methyl-undecanoyl-ACP | cytosol | 1.3.1.0 | ADJ73_RS12900 | -
rxn05425_c0: 10-methyl-undecanoyl-ACP:malonyl-[acyl-carrier-protein] C-acyltransferase (decarboxylating) | Malonyl-acyl-carrierprotein- + 10-methyl-undecanoyl-ACP => CO2 + ACP + 12-methyl-3-oxo-tridecanoyl-ACP | cytosol | 2.3.1.0 | ADJ73_RS14070 and ADJ73_RS14080 and ADJ73_RS02275 | -
rxn05426_c0: 12-methyl-3-oxo-tridecanoyl-ACP:NADP+ oxidoreductase | NADPH + H+ + 12-methyl-3-oxo-tridecanoyl-ACP <=> NADP + 12-methyl-3-hydroxy-tridecanoyl-ACP | cytosol | 1.1.1.0 | ADJ73_RS02155 and ADJ73_RS06415 and ADJ73_RS12905 and ADJ73_RS06075 and ADJ73_RS10855 and ADJ73_RS06430 and ADJ73_RS01460 | -
rxn05446_c0: 6-methyl-trans-hept-2-enoyl-ACP:NAD+ oxidoreductase (A-specific) | NADH + H+ + 6-methyl-trans-hept-2-enoyl-ACP => NAD + 6-methyl-heptanoyl-ACP | cytosol | 1.3.1.0 | ADJ73_RS12900 | -
rxn05417_c0: 6-methyl-heptanoyl-ACP:malonyl-[acyl-carrier-protein] C-acyltransferase (decarboxylating) | Malonyl-acyl-carrierprotein- + 6-methyl-heptanoyl-ACP => CO2 + ACP + 8-methyl-3-oxo-nonanoyl-ACP | cytosol | 2.3.1.0 | ADJ73_RS14070 and ADJ73_RS14080 and ADJ73_RS02275 | -
rxn05418_c0: 8-methyl-3-oxo-nonanoyl-ACP:NADP+ oxidoreductase | NADPH + H+ + 8-methyl-3-oxo-nonanoyl-ACP <=> NADP + 8-methyl-3-hydroxy-nonanoyl-ACP | cytosol | 1.1.1.0 | ADJ73_RS02155 and ADJ73_RS06415 and ADJ73_RS12905 and ADJ73_RS06075 and ADJ73_RS10855 and ADJ73_RS06430 and ADJ73_RS01460 | -
rxn09562_c0: guanylate kinase (GMP:dATP) | H+ + dATP + GMP <=> GDP + dADP | cytosol | - | ADJ73_RS11215 | -
rxn01259_c0: Isomaltose 6-alpha-D-glucanohydrolase | H2O + Brachiose => 2 D-Glucose | cytosol | 3.2.1.10 | ADJ73_RS12950 | -
rxn09978_c0: beta-glucosidase (methyl-alpha-D-glucoside) | H2O + alpha-Methyl-D-glucoside <=> D-Glucose + Methanol | cytosol | 3.2.1.21 | ADJ73_RS10510 | -
rxn09979_c0: beta-glucosidase | H2O + beta-Methylglucoside <=> D-Glucose + Methanol | cytosol | 3.2.1.21 | ADJ73_RS10510 | -
rxn13784_c0: RNA transcription | => RNA transcription | cytosol | - | ADJ73_RS14850 and ADJ73_RS10560 and ADJ73_RS08160 and ADJ73_RS07975 and ADJ73_RS05300 and ADJ73_RS05210 and ADJ73_RS09980 and ADJ73_RS07970 and ADJ73_RS04735 | -
rxn00058_c0: Ferrocytochrome-c:oxygen oxidoreductase | O2 + 4 H+ + 4 Cytochrome c2+ <=> 2 H2O + 4 Cytochrome c3+ | cytosol | 1.7.2.1, 1.9.3.1 | ADJ73_RS13600 or ADJ73_RS13595 or ADJ73_RS13550 | -
rxn05735_c0: aldehyde dehydrogenase (aminoacetaldehyde, NAD) | H2O + NAD + Aminoacetaldehyde => NADH + Glycine + 2 H+ | cytosol | - | ADJ73_RS09355 and ADJ73_RS00205 | -
rxn12643_c0: aminopeptidase | H2O + Ala-Leu => L-Alanine + L-Leucine | cytosol | 3.4.13.18 | (ADJ73_RS13950 and ADJ73_RS14205 and ADJ73_RS08130) or ADJ73_RS13825 or (ADJ73_RS02290 and ADJ73_RS07765 and ADJ73_RS09655) or ADJ73_RS09270 or ADJ73_RS09270 | -
rxn05251_c0: FACOAL170(anteiso) | ATP + CoA + fa12 => PPi + AMP + fa12coa | cytosol | 6.2.1.3 | ADJ73_RS10055 and ADJ73_RS13515 and ADJ73_RS00895 and ADJ73_RS02190 and ADJ73_RS10470 and ADJ73_RS06495 and ADJ73_RS05935 | -
rxn13782_c0: Protein biosynthesis | => Protein biosynthesis | cytosol | - | ADJ73_RS08165 and ADJ73_RS08060 and ADJ73_RS08040 and ADJ73_RS08075 and ADJ73_RS15020 and ADJ73_RS10145 and ADJ73_RS15385 and ADJ73_RS08190 and ADJ73_RS10140 and ADJ73_RS07950 and ADJ73_RS05370 and ADJ73_RS08150 and ADJ73_RS11720 and ADJ73_RS11090 and ADJ73_RS05380 and ADJ73_RS07305 and ADJ73_RS08115 and ADJ73_RS15390 and ADJ73_RS01200 and ADJ73_RS08145 and ADJ73_RS07960 and ADJ73_RS08140 and ADJ73_RS10900 and ADJ73_RS10200 and ADJ73_RS08030 and ADJ73_RS14370 and ADJ73_RS14785 and ADJ73_RS14990 and ADJ73_RS08095 and ADJ73_RS15750 and ADJ73_RS08025 and ADJ73_RS07965 and ADJ73_RS09810 and ADJ73_RS08090 and ADJ73_RS08105 and ADJ73_RS15145 and ADJ73_RS00655 and ADJ73_RS08050 and ADJ73_RS04215 and ADJ73_RS08035 and ADJ73_RS14865 and ADJ73_RS03610 and ADJ73_RS06990 and ADJ73_RS08110 and ADJ73_RS15395 and ADJ73_RS10825 and ADJ73_RS08055 and ADJ73_RS14845 and ADJ73_RS08085 and ADJ73_RS10850 and ADJ73_RS08155 and ADJ73_RS08195 and ADJ73_RS07900 and ADJ73_RS07985 and ADJ73_RS10845 and ADJ73_RS06975 and ADJ73_RS08065 and ADJ73_RS06980 and ADJ73_RS09855 and ADJ73_RS07260 and ADJ73_RS16225 and ADJ73_RS08070 and ADJ73_RS11250 and ADJ73_RS08045 and ADJ73_RS10830 and ADJ73_RS07980 and ADJ73_RS08080 and ADJ73_RS08100 and ADJ73_RS08020 and ADJ73_RS00020 and ADJ73_RS08015 and ADJ73_RS09765 and ADJ73_RS11025 and ADJ73_RS11915 and ADJ73_RS05205 and ADJ73_RS05385 | -
rxn09989_c0: Maltodextrin glucosidase (dextrin) | 5 H2O + Dextrin => 6 D-Glucose | cytosol | - | ADJ73_RS12950 | -
rxn00547_c0: ATP:D-fructose 6-phosphotransferase | ATP + D-Fructose <=> ADP + H+ + D-fructose-6-phosphate | cytosol | 2.7.1.1, 2.7.1.4 | ADJ73_RS02115 and ADJ73_RS08285 | -
rxn00559_c0: D-mannose-6-phosphate aldose-ketose-isomerase | D-mannose-6-phosphate <=> D-fructose-6-phosphate | cytosol | 5.3.1.8 | ADJ73_RS11280 and ADJ73_RS03035 | -
rxn00551_c0: diphosphate:D-fructose-6-phosphate 1-phosphotransferase | PPi + D-fructose-6-phosphate <=> Phosphate + H+ + D-fructose-1,6-bisphosphate | cytosol | 2.7.1.90 | ADJ73_RS07850 | -
rxn00558_c0: D-glucose-6-phosphate aldose-ketose-isomerase | D-glucose-6-phosphate <=> D-fructose-6-phosphate | cytosol | 5.3.1.9 | ADJ73_RS00455 | -
rxn00265_c0: citrate oxaloacetate-lyase (forming acetate from the pro-S carboxymethyl group of citrate) | Citrate <=> Acetate + Oxaloacetate | cytosol | 4.1.3.6 | ADJ73_RS13900 or ADJ73_RS13905 or ADJ73_RS13895 | -
rxn02187_c0: 2-Acetolactate methylmutase | ALCTT <=> 2-Oxo-3-hydroxyisovalerate | cytosol | 5.4.99.3 | ADJ73_RS15310 | -
rxn05460_c0: 3-Oxooctodecanoyl-ACP:malonyl-[acyl-carrier-protein] C-acyltransferase (decarboxylating) | hexadecanoyl-acp + Malonyl-acyl-carrierprotein- => CO2 + ACP + 3-Oxooctodecanoyl-ACP | cytosol | 2.3.1.0 | ADJ73_RS14070 and ADJ73_RS14080 and ADJ73_RS02275 | -
rxn05461_c0: 3-Hydroxyoctodecanoyl-ACP:NADP+ oxidoreductase | NADPH + H+ + 3-Oxooctodecanoyl-ACP <=> NADP + 3-Hydroxyoctodecanoyl-ACP | cytosol | 1.1.1.0 | ADJ73_RS02155 and ADJ73_RS06415 and ADJ73_RS12905 and ADJ73_RS06075 and ADJ73_RS10855 and ADJ73_RS06430 and ADJ73_RS01460 | -
rxn10313_c0: isopentadecanoyl-lipoteichoic acid synthesis (n=24), linked, N-acetylglucosamine substituted | 24 UDP-N-acetylglucosamine + Isopentadecanoyllipoteichoic acid (n=24), linked, unsubstituted <=> 24 UDP + Isopentadecanoyllipoteichoic acid (n=24), linked, N-acetyl-D-glucosamine | cytosol | 2.7.8.- | ADJ73_RS15725 | -
rxn04132_c0: rxn04132 | H2O + 5-Hydroxyisourate => CO2 + H+ + (R)-Allantoin | cytosol | - | - | -
rxn03932_c0: ATP:5-dehydro-2-deoxy-D-gluconate 6-phosphotransferase | ATP + DKH <=> ADP + H+ + DKHP | cytosol | - | ADJ73_RS05490 and ADJ73_RS05500 | -
rxn05902_c0: sulphite reductase | 3 H2O + H2S + 3 Oxidizedferredoxin <=> 6 H+ + Sulfite + 3 Reducedferredoxin | cytosol | 1.8.7.1 | ADJ73_RS03165 | -
rxn10310_c0: isoheptadecanoyl-lipoteichoic acid synthesis (n=24), linked, N-acetylglucosamine substituted | 24 UDP-N-acetylglucosamine + Isoheptadecanoyllipoteichoic acid (n=24), linked, unsubstituted <=> 24 UDP + Isoheptadecanoyllipoteichoic acid (n=24), linked, N-acetyl-D-glucosamine | cytosol | 2.7.8.- | ADJ73_RS15725 | -
rxn05247_c0: FACOAL140(ISO) | ATP + CoA + fa1 => PPi + AMP + fa1coa | cytosol | 6.2.1.3 | ADJ73_RS10055 and ADJ73_RS13515 and ADJ73_RS00895 and ADJ73_RS02190 and ADJ73_RS10470 and ADJ73_RS06495 and ADJ73_RS05935 | -
rxn11932_c0: Nitrous-oxide:(acceptor) oxidoreductase (NO-forming) | Quinol + 2 NO <=> H2O + Chinone + Nitrous oxide | cytosol | 1.7.99.7 | ADJ73_RS02075 | -
rxn05445_c0: 4-methyl-trans-pent-2-enoyl-ACP:NAD+ oxidoreductase (A-specific) | NADH + H+ + 4-methyl-trans-pent-2-enoyl-ACP => NAD + 4-methyl-pentanoyl-ACP | cytosol | 1.3.1.0 | ADJ73_RS12900 | -
rxn05413_c0: 4-methyl-pentanoyl-ACP:malonyl-[acyl-carrier-protein] C-acyltransferase (decarboxylating) | Malonyl-acyl-carrierprotein- + 4-methyl-pentanoyl-ACP => CO2 + ACP + 6-methyl-3-oxo-heptanoyl-ACP | cytosol | 2.3.1.0 | ADJ73_RS14070 and ADJ73_RS14080 and ADJ73_RS02275 | -
rxn05414_c0: 6-methyl-3-oxo-heptanoyl-ACP:NADP+ oxidoreductase | NADPH + H+ + 6-methyl-3-oxo-heptanoyl-ACP <=> NADP + 6-methyl-3-hydroxy-heptanoyl-ACP | cytosol | 1.1.1.0 | ADJ73_RS02155 and ADJ73_RS06415 and ADJ73_RS12905 and ADJ73_RS06075 and ADJ73_RS10855 and ADJ73_RS06430 and ADJ73_RS01460 | -
rxn05449_c0: 12-methyl-trans-tridec-2-enoyl-ACP:NAD+ oxidoreductase (A-specific) | NADH + H+ + 12-methyl-trans-tridec-2-enoyl-ACP => NAD + 12-methyl-tridecanoyl-ACP | cytosol | 1.3.1.0 | ADJ73_RS12900 | -
rxn05429_c0: 12-methyl-tridecanoyl-ACP:malonyl-[acyl-carrier-protein] C-acyltransferase (decarboxylating) | Malonyl-acyl-carrierprotein- + 12-methyl-tridecanoyl-ACP => CO2 + ACP + 14-methyl-3-oxo-pentadecanoyl-ACP | cytosol | 2.3.1.0 | ADJ73_RS14070 and ADJ73_RS14080 and ADJ73_RS02275 | -
rxn05430_c0: 14-methyl-3-oxo-pentadecanoyl-ACP:NADP+ oxidoreductase | NADPH + H+ + 14-methyl-3-oxo-pentadecanoyl-ACP <=> NADP + 14-methyl-3-hydroxy-pentadecanoyl-ACP | cytosol | 1.1.1.0 | ADJ73_RS02155 and ADJ73_RS06415 and ADJ73_RS12905 and ADJ73_RS06075 and ADJ73_RS10855 and ADJ73_RS06430 and ADJ73_RS01460 | -
rxn00743_c0: Glycerone phosphate phosphohydrolase (alkaline optimum) | H2O + Glycerone-phosphate => Phosphate + Glycerone | cytosol | 3.1.3.1, 3.1.3.2 | ADJ73_RS04885 | -
rxn05252_c0: FACOAL170(ISO) | ATP + CoA + fa11 => PPi + AMP + fa11coa | cytosol | 6.2.1.3 | ADJ73_RS10055 and ADJ73_RS13515 and ADJ73_RS00895 and ADJ73_RS02190 and ADJ73_RS10470 and ADJ73_RS06495 and ADJ73_RS05935 | -
rxn10309_c0: stearoyl-lipoteichoic acid synthesis (n=24), linked, N-acetylglucosamine substituted | 24 UDP-N-acetylglucosamine + Stearoyllipoteichoic acid (n=24), linked, unsubstituted <=> 24 UDP + Stearoyllipoteichoic acid (n=24), linked, N-acetyl-D-glucosamine | cytosol | 2.7.8.- | ADJ73_RS15725 | -
rxn05249_c0: FACOAL150(ISO) | ATP + CoA + fa3 => PPi + AMP + fa3coa | cytosol | 6.2.1.3 | ADJ73_RS10055 and ADJ73_RS13515 and ADJ73_RS00895 and ADJ73_RS02190 and ADJ73_RS10470 and ADJ73_RS06495 and ADJ73_RS05935 | -
rxn01241_c0: Dihydrolipoamide:NAD+ oxidoreductase | NAD + Dihydrolipoamide <=> NADH + H+ + Lipoamide | cytosol | 1.8.1.4 | ADJ73_RS13830 or (ADJ73_RS09845 and ADJ73_RS16040) | -
rxn10315_c0: isohexadecanoyl-lipoteichoic acid synthesis (n=24), linked, N-acetylglucosamine substituted | 24 UDP-N-acetylglucosamine + Isohexadecanoyllipoteichoic acid (n=24), linked, unsubstituted <=> 24 UDP + Isohexadecanoyllipoteichoic acid (n=24), linked, N-acetyl-D-glucosamine | cytosol | 2.7.8.- | ADJ73_RS15725 | -
rxn00608_c0: 6-phospho-beta-D-glucosyl-(1->4)-D-glucose 6-phosphoglucohydrolase | H2O + cellobiose 6-phoshate => D-Glucose + D-glucose-6-phosphate | cytosol | 3.2.1.86 | ADJ73_RS05425 | -
rxn05447_c0: 8-methyl-trans-non-2-enoyl-ACP:NAD+ oxidoreductase (A-specific) | NADH + H+ + 8-methyl-trans-non-2-enoyl-ACP => NAD + 8-methyl-nonanoyl-ACP | cytosol | 1.3.1.0 | ADJ73_RS12900 | -
rxn05421_c0: 8-methyl-nonanoyl-ACP:malonyl-[acyl-carrier-protein] C-acyltransferase (decarboxylating) | Malonyl-acyl-carrierprotein- + 8-methyl-nonanoyl-ACP => CO2 + ACP + 10-methyl-3-oxo-undecanoyl-ACP | cytosol | 2.3.1.0 | ADJ73_RS14070 and ADJ73_RS14080 and ADJ73_RS02275 | -
rxn05422_c0: 10-methyl-3-oxo-undecanoyl-ACP:NADP+ oxidoreductase | NADPH + H+ + 10-methyl-3-oxo-undecanoyl-ACP <=> NADP + 10-methyl-3-hydroxy-undecanoyl-ACP | cytosol | 1.1.1.0 | ADJ73_RS02155 and ADJ73_RS06415 and ADJ73_RS12905 and ADJ73_RS06075 and ADJ73_RS10855 and ADJ73_RS06430 and ADJ73_RS01460 | -
rxn05740_c0: 1,4-alpha-glucan-branching enzyme | Phosphate + Glycogen <=> Glucose-1-phosphate + glycogen(n-1) | cytosol | - | ADJ73_RS15475 | -
rxn04133_c0: rxn04133 | H2O + 5-Hydroxyisourate => CO2 + H+ + Allantoin | cytosol | - | - | -
rxn10308_c0: myristoyl-lipoteichoic acid synthesis (n=24), linked, N-acetylglucosamine substituted | 24 UDP-N-acetylglucosamine + Myristoyllipoteichoic acid (n=24), linked, unsubstituted <=> 24 UDP + Myristoyllipoteichoic acid (n=24), linked, N-acetyl-D-glucosamine | cytosol | 2.7.8.- | ADJ73_RS15725 | -
rxn00950_c0: Cystathionine L-homocysteine-lyase (deaminating) | H2O + Cystathionine => NH3 + Pyruvate + Homocysteine | cytosol | 4.4.1.8 | ADJ73_RS16120 | -
rxn02185_c0: 2-Acetolactate pyruvate-lyase (carboxylating) | TPP + ALCTT <=> Pyruvate + 2-Hydroxyethyl-ThPP | cytosol | 2.2.1.6 | ADJ73_RS15320 and ADJ73_RS15315 | -
rxn03194_c0: (S)-2-Aceto-2-hydroxybutanoate pyruvate-lyase (carboxylating) | 2-Oxobutyrate + 2-Hydroxyethyl-ThPP <=> TPP + 2-Aceto-2-hydroxybutanoate | cytosol | 2.2.1.6 | ADJ73_RS15320 and ADJ73_RS15315 | -
rxn05464_c0: trans-Octodec-2-enoyl-ACP:NAD+ oxidoreductase (A-specific) | NADH + H+ + trans-Octodec-2-enoyl-ACP => NAD + Octodecanoyl-ACP | cytosol | 1.3.1.0 | ADJ73_RS12900 | -
rxn01923_c0: 2-Methylpropanoyl-CoA:oxygen 2,3-oxidoreductase | O2 + 2 Isobutyryl-CoA => 2 H2O + 2 Methacrylyl-CoA | cytosol | 1.3.99.2 | ADJ73_RS06445 and ADJ73_RS10020 and ADJ73_RS10345 and ADJ73_RS15895 and ADJ73_RS05925 and ADJ73_RS06410 and ADJ73_RS01050 | -
rxn10312_c0: isotetradecanoyl-lipoteichoic acid synthesis (n=24), linked, N-acetylglucosamine substituted | 24 UDP-N-acetylglucosamine + Isotetradecanoyllipoteichoic acid (n=24), linked, unsubstituted <=> 24 UDP + Isotetradecanoyllipoteichoic acid (n=24), linked, N-acetyl-D-glucosamine | cytosol | 2.7.8.- | ADJ73_RS15725 | -
rxn10211_c0: palmitoyl-1-acylglycerol-3-phosphate O-acyltransferase | Palmitoyl-CoA + 1-hexadecanoyl-sn-glycerol 3-phosphate => CoA + 1,2-dihexadecanoyl-sn-glycerol 3-phosphate | cytosol | 2.3.1.51 | ADJ73_RS02680 and ADJ73_RS09770 and ADJ73_RS15070 | -
rxn00125_c0: S-Adenosyl-L-methionine hydrolase | H+ + 5-Methylthioadenosine + L-Homoserine => H2O + S-Adenosyl-L-methionine | cytosol | 3.3.1.2 | - | -
rxn12225_c0: 2-octaprenylphenol hydroxylase | O2 + 2 2-Octaprenylphenol => 2 2-Octaprenyl-6-hydroxyphenol | cytosol | - | - | -
rxn00137_c0: Adenosine 3',5'-bisphosphate 3'-phosphohydrolase | H2O + Adenosine 3-5-bisphosphate => Phosphate + AMP | cytosol | 3.1.3.7 | - | -
rxn12224_c0: 2-octaprenyl-6-methoxyphenol hydroxylase | O2 + 2-Octaprenyl-6-methoxyphenol => H2O + 2-Octaprenyl-6-methoxy-1,4-benzoquinone | cytosol | - | - | -
rxn07438_c0: peptide-methionine:thioredoxin-disulfide S-oxidoreductase | H2O + trdox + Peptide-L-methionine <=> trdrd + Peptide-L-methionine (R)-S-oxide | cytosol | 1.8.4.12 | ADJ73_RS11625 | -
rxn09296_c0: hydrogen peroxide reductase (thioredoxin) | H2O2 + trdrd => 2 H2O + trdox | cytosol | 1.11.1.- | ADJ73_RS09280 and ADJ73_RS05260 | -